Organism: Suicoccus acidiformans ZY16052, genome GCF_003546865.1 (Bacilli); 1 of 3 orthologous groups of one pathway present.

- LplA, Lipoate-protein ligase A (COG0095; EC 6.3.1.20): CL176_RS00365 (WP_118989527.1, 289 aa), CL176_RS01105 (WP_118989662.1, 335 aa), CL176_RS09140 (WP_118991036.1, 341 aa)
Not found in this genome: LipA (COG0320), LipB (COG0321)

Pathway or system: Lipoate biosynthesis.
